Organism: Marinobacter nauticus. Proteins placed by automatic annotation (unreviewed entries).

Sub-pathway: L-tryptophan from chorismate
Step 1 of 5: anthranilate synthase (EC 4.1.3.27). Genes: trpE (BEE62_02630, A0A1M2UUS2)
  chorismate + L-glutamine = anthranilate + pyruvate + L-glutamate + H(+) [RHEA:21732]
Step 2 of 5: anthranilate phosphoribosyltransferase (EC 2.4.2.18). Genes: trpD (BEE62_02620, A0A1M2UUR3)
  N-(5-phospho-beta-D-ribosyl)anthranilate + diphosphate = 5-phospho-alpha-D-ribose 1-diphosphate + anthranilate [RHEA:11768]
Step 3 of 5: phosphoribosylanthranilate isomerase (EC 5.3.1.24). Genes: trpF (BEE62_10725, A0A1M2UYV1)
  N-(5-phospho-beta-D-ribosyl)anthranilate = 1-(2-carboxyphenylamino)-1-deoxy-D-ribulose 5-phosphate [RHEA:21540]
Step 4 of 5: indole-3-glycerol-phosphate synthase (EC 4.1.1.48). Genes: trpC (BEE62_02615, A0A1M2UUR2)
  1-(2-carboxyphenylamino)-1-deoxy-D-ribulose 5-phosphate + H(+) = (1S,2R)-1-C-(indol-3-yl)glycerol 3-phosphate + CO2 + H2O [RHEA:23476]
Step 5 of 5: tryptophan synthase (EC 4.2.1.20). Genes: trpB (BEE62_10720, A0A1M2UYT2), trpA (BEE62_10715, A0A1M2UYV3)
  (1S,2R)-1-C-(indol-3-yl)glycerol 3-phosphate + L-serine = D-glyceraldehyde 3-phosphate + L-tryptophan + H2O [RHEA:10532]

Pathway: L-tryptophan biosynthesis (amino-acid biosynthesis) in Marinobacter nauticus.
